MapMan bin: Protein biosynthesis > mRNA quality control > Exon Junction complex (EJC) > peripheral components
Species: Oryza alta
Database: MapMan bin assignment (PLAZA 5.0)
Identifier: 17.3.1.2
Parent bin: Protein biosynthesis > mRNA quality control > Exon Junction complex (EJC)
Child terms with annotated genes: Protein biosynthesis > mRNA quality control > Exon Junction complex (EJC) > peripheral components > component RNPS1 (4); Protein biosynthesis > mRNA quality control > Exon Junction complex (EJC) > peripheral components > component SRm160 (2); Protein biosynthesis > mRNA quality control > Exon Junction complex (EJC) > peripheral components > component PYM (2); Protein biosynthesis > mRNA quality control > Exon Junction complex (EJC) > peripheral components > component ACINUS (5); Protein biosynthesis > mRNA quality control > Exon Junction complex (EJC) > peripheral components > component PININ (4)

Protein biosynthesis > mRNA quality control > Exon Junction complex (EJC) > peripheral components > component RNPS1 (4):
- GWHGAZTO007038
- GWHGAZTO059366
- GWHGAZTO081422
- GWHGAZTO032361

Protein biosynthesis > mRNA quality control > Exon Junction complex (EJC) > peripheral components > component SRm160 (2):
GWHGAZTO001728, GWHGAZTO023298

Protein biosynthesis > mRNA quality control > Exon Junction complex (EJC) > peripheral components > component PYM (2):
GWHGAZTO023213, GWHGAZTO001637

Protein biosynthesis > mRNA quality control > Exon Junction complex (EJC) > peripheral components > component ACINUS (5):
GWHGAZTO092645 GWHGAZTO045131 GWHGAZTO024332 GWHGAZTO074463 GWHGAZTO024331

Protein biosynthesis > mRNA quality control > Exon Junction complex (EJC) > peripheral components > component PININ (4):
GWHGAZTO026180, GWHGAZTO026181, GWHGAZTO076127, GWHGAZTO076128
